# PH01000009G0060 targets

Organism: Phyllostachys heterocycla
Source: PlantRegMap
Method: promoter motif matches that lie in conserved elements or pass the FunTFBS conservation filter

Targets with a functional binding site (FunTFBS) (2):
PH01000426G0650, PH01002045G0230

Targets with a motif in a conserved element (10):
PH01000062G1480, PH01000972G0120, PH01000112G0040, PH01003390G0010, PH01000826G0610, PH01001655G0120, PH01000092G0290, PH01000193G0310, PH01000210G0870, PH01000145G0830
